Butanoate metabolism in Clostridium cf. saccharolyticum K10
Subsystem of Path2Models BMID000000142265, a genome-scale metabolic model of Clostridium cf. saccharolyticum K10. It holds 9 reactions and 11 genes.
The model assigns no subsystems; reactions are grouped by the KEGG pathway of their KEGG reaction, so a group may be only a fragment of its pathway. Arrows are two-way because the pipeline did not curate directions.

reaction | equation | compartment | EC | gene rule | PMID
(S)-3-Hydroxybutanoyl-CoA:NADP+ oxidoreductase | H(+) + acetoacetyl-CoA(4-) + NADPH <=> (S)-3-hydroxybutanoyl-CoA(4-) + NADP(+) | intracellular | 1.1.1.157, 1.1.1.35 | CLS_36810 | -
(S)-3-Hydroxybutanoyl-CoA hydro-lyase | H2O + crotonoyl-CoA(4-) <=> (S)-3-hydroxybutanoyl-CoA(4-) | intracellular | 4.2.1.-, 4.2.1.116, 4.2.1.17, 4.2.1.55 | CLS_36800 | -
(S)-3-Hydroxybutanoyl-CoA:NAD+ oxidoreductase | H(+) + NADH(2-) + acetoacetyl-CoA(4-) <=> (S)-3-hydroxybutanoyl-CoA(4-) + NAD(+) | intracellular | 1.1.1.157, 1.1.1.211, 1.1.1.35 | CLS_36810 | -
(3R)-3-Hydroxybutanoyl-CoA hydro-lyase | H2O + crotonoyl-CoA(4-) <=> (R)-3-hydroxybutanoyl-CoA(4-) | intracellular | 1.1.1.36, 4.2.1.55 | CLS_36800 | -
Succinate:ubiquinone oxidoreductase | succinate(2-) + Ubiquinone <=> Ubiquinol + fumarate(2-) | intracellular | 1.3.5.1 | CLS_38290 | -
pyruvate:pyruvate acetaldehydetransferase (decarboxylating) | H(+) + 2 pyruvate <=> CO(2) + 2-acetyllactate | intracellular | 2.2.1.6, 4.1.3.18 | CLS_02720 or CLS_14090 or CLS_19560 | -
pyruvate:ferredoxin 2-oxidoreductase (CoA-acetylating) | H(+) + CO(2) + reduced ferredoxin + acetyl-CoA(4-) <=> CoA + oxidized ferredoxin + pyruvate | intracellular | 1.2.7.-, 1.2.7.1 | CLS_24140 or CLS_03180 or CLS_16220 or CLS_23620 | -
Acetyl-CoA:formate C-acetyltransferase | CoA + pyruvate <=> acetyl-CoA(4-) + formate | intracellular | 1.97.1.4, 2.3.1.54 | CLS_03180 or CLS_23620 or CLS_16220 | -
(E)-Glutaconate CoA-transferase | H(+) + 2-hydroxyglutarate(2-) + acetyl-CoA(4-) <=> acetate + 2-Hydroxyglutaryl-CoA | intracellular | 2.8.3.12 | CLS_16260 | -